Organism: Citrus clementina
Source: MapMan bin assignment (PLAZA 5.0)

Alpha-type components (10):
Ciclev10009299m.g, LOC18033117, LOC18035042, LOC18036179, LOC18036461, LOC18037682, LOC18039000, LOC18039375, LOC18040652, LOC18055559

Beta-type components (9):
- LOC18033979 (proteasome subunit beta type-4)
- LOC18043383 (proteasome subunit beta type-1)
- LOC18049069 (proteasome subunit beta type-1)
- LOC18045133 (proteasome subunit beta type-7-A)
- LOC18045211 (proteasome subunit beta type-5)
- LOC18051795 (proteasome subunit beta type-7-B)
- LOC18032435 (proteasome subunit beta type-2-A)
- LOC18042879 (proteasome subunit beta type-3-A)
- LOC18056014 (proteasome subunit beta type-6)

MapMan bin: Protein homeostasis > ubiquitin-proteasome system > 26S proteasome > 20S core particle
Identifier: 19.2.5.1
Parent bin: Protein homeostasis > ubiquitin-proteasome system > 26S proteasome
Child terms with annotated genes: Protein homeostasis > ubiquitin-proteasome system > 26S proteasome > 20S core particle > alpha-type components (10); Protein homeostasis > ubiquitin-proteasome system > 26S proteasome > 20S core particle > beta-type components (9)
